Tryptophan metabolism in Parabacteroides distasonis ERR2221168
Subsystem of AGORA2 Parabacteroides distasonis ERR2221168, a genome-scale metabolic model of Parabacteroides distasonis ERR2221168, version 2.01. It holds 8 reactions and 7 genes.
Reactions are grouped by the subsystem they have in other AGORA2 strains.

1. anthranilate synthase (ANS), EC 4.1.3.27
   chorismate + L-glutamine -> anthranilate + L-glutamate + H+ + Pyruvate  (cytoplasm)
   Genes: ERR2221168.contigs.RAST.CDS.1210 and ERR2221168.contigs.RAST.CDS.1211
   MetaNetX MNXR32743

2. anthranilate phosphoribosyltransferase (ANPRT), EC 2.4.2.18
   anthranilate + 5-Phospho-alpha-D-ribose 1-diphosphate -> Diphosphate + N-(5-Phospho-D-ribosyl)anthranilate  (cytoplasm)
   Genes: ERR2221168.contigs.RAST.CDS.1212
   MetaNetX MNXR68365

3. phosphoribosylanthranilate isomerase (PRAI), EC 5.3.1.24
   N-(5-Phospho-D-ribosyl)anthranilate <-> 1-(2-Carboxyphenylamino)-1-deoxy-D-ribulose 5-phosphate  (cytoplasm)
   Genes: ERR2221168.contigs.RAST.CDS.1214
   MetaNetX MNXR4422

4. indole-3-glycerol-phosphate synthase (IGPS), EC 4.1.1.48
   1-(2-Carboxyphenylamino)-1-deoxy-D-ribulose 5-phosphate + H+ -> C-(3-Indolyl)-glycerol 3-phosphate + CO2 + H2O  (cytoplasm)
   Genes: ERR2221168.contigs.RAST.CDS.1213
   MetaNetX MNXR3091

5. tryptophan synthase (indoleglycerol phosphate) (TRPS1), EC 4.2.1.20
   C-(3-Indolyl)-glycerol 3-phosphate + L-serine -> Glyceraldehyde 3-phosphate + H2O + L-tryptophan  (cytoplasm)
   Genes: ERR2221168.contigs.RAST.CDS.1215 and ERR2221168.contigs.RAST.CDS.1209
   MetaNetX MNXR7565

6. (1S,2R)-1-C-(indol-3-yl)glycerol 3-phosphate (TRPS3r), EC 4.2.1.20
   C-(3-Indolyl)-glycerol 3-phosphate <-> Glyceraldehyde 3-phosphate + Indole  (cytoplasm)
   Genes: ERR2221168.contigs.RAST.CDS.1209 and ERR2221168.contigs.RAST.CDS.1215
   MetaNetX MNXR9546

7. tryptophan synthase (indole) (TRPS2), EC 4.2.1.122, 4.2.1.20
   Indole + L-serine -> H2O + L-tryptophan  (cytoplasm)
   Genes: ERR2221168.contigs.RAST.CDS.1215 and ERR2221168.contigs.RAST.CDS.1209

8. anthranilate synthase 2 (ANS2), EC 4.1.3.27
   chorismate + Ammonium -> anthranilate + H2O + H+ + Pyruvate  (cytoplasm)
   Genes: ERR2221168.contigs.RAST.CDS.1210 and ERR2221168.contigs.RAST.CDS.1211
   MetaNetX MNXR81688